Cysteine and methionine metabolism - Sulfurimonas aquatica
KEGG pathway saqt00270
Organism: Sulfurimonas aquatica (Prokaryotes > Bacteria > Campylobacterota > Sulfurimonas)
Derived from the reference map by orthology, which does not show that the pathway is active here.
Class: Metabolism > Amino acid metabolism

Cysteine and methionine are sulfur-containing amino acids. Cysteine is synthesized from serine through different pathways in different organism groups. In bacteria and plants, cysteine is converted from serine (via acetylserine) by transfer of hydrogen sulfide. In animals, methionine-derived homocysteine is used as sulfur source and its condensation product with serine (cystathionine) is converted to cysteine. Cysteine is metabolized to pyruvate in multiple routes. Methionine is an essential amino acid, which animals cannot synthesize. In bacteria and plants, methionine is synthesized from aspartate. S-Adenosylmethionine (SAM), synthesized from methionine and ATP, is a methyl group donor in many important transfer reactions including DNA methylation for regulation of gene expression. SAM may also be used to regenerate methionine in the methionine salvage pathway.

## Cysteine biosynthesis, serine => cysteine (module M00021, complete in this genome)
1) L-Serine <=> O-Acetyl-L-serine. L-Serine + Acetyl-CoA <=> O-Acetyl-L-serine + CoA (R00586, EC 2.3.1.30). Catalysed by serine O-acetyltransferase: cysE (GJV85_06850).
2) O-Acetyl-L-serine + Hydrogen sulfide => L-Cysteine. O-Acetyl-L-serine + Hydrogen sulfide <=> L-Cysteine + Acetate (R00897, EC 2.5.1.47). Catalysed by cysteine synthase: cysK (GJV85_10620).

## Methionine biosynthesis, aspartate => homoserine => methionine (module M00017, partly present)
1) L-Aspartate => 4-Phospho-L-aspartate. ATP + L-Aspartate <=> ADP + 4-Phospho-L-aspartate (R00480, EC 2.7.2.4). Catalysed by aspartate kinase: GJV85_10380.
2) 4-Phospho-L-aspartate => L-Aspartate 4-semialdehyde. L-Aspartate 4-semialdehyde + Orthophosphate + NADP+ <=> 4-Phospho-L-aspartate + NADPH + H+ (R02291, EC 1.2.1.11). Catalysed by aspartate-semialdehyde dehydrogenase: GJV85_03745.
3) L-Aspartate 4-semialdehyde <=> L-Homoserine. L-Homoserine + NAD+ <=> L-Aspartate 4-semialdehyde + NADH + H+ (R01773, EC 1.1.1.3). Catalysed by homoserine dehydrogenase: GJV85_11750. Alternatively: L-Homoserine + NADP+ <=> L-Aspartate 4-semialdehyde + NADPH + H+ (R01775, EC 1.1.1.3). Catalysed by homoserine dehydrogenase: GJV85_11750.
4) L-Homoserine <=> O-Succinyl-L-homoserine. Succinyl-CoA + L-Homoserine <=> CoA + O-Succinyl-L-homoserine (R01777, EC 2.3.1.46). Catalysed by homoserine O-acetyltransferase/O-succinyltransferase: GJV85_05000.
5) O-Succinyl-L-homoserine => L-Cystathionine. Reaction R03260. No gene is listed for this step.
6) From the product of step 3: L-Homoserine => O-Phospho-L-homoserine. ATP + L-Homoserine <=> ADP + O-Phospho-L-homoserine (R01771, EC 2.7.1.39). Catalysed by homoserine kinase: GJV85_03930.
7) O-Phospho-L-homoserine => L-Cystathionine. Reaction R13363. No gene is listed for this step.
8) L-Cystathionine => L-Homocysteine. L-Cystathionine + H2O <=> L-Homocysteine + Ammonia + Pyruvate (R01286, EC 4.4.1.13). Catalysed by cysteine-S-conjugate beta-lyase: GJV85_10095.
9) L-Homocysteine => L-Methionine. 5-Methyltetrahydrofolate + L-Homocysteine <=> Tetrahydrofolate + L-Methionine (R00946, EC 2.1.1.13). Catalysed by 5-methyltetrahydrofolate--homocysteine methyltransferase: metH (GJV85_12860).

## Methionine degradation (module M00035, partly present)
1) L-Methionine => S-Adenosyl-L-methionine. Orthophosphate + Diphosphate + S-Adenosyl-L-methionine <=> ATP + L-Methionine + H2O (R00177, EC 2.5.1.6). Catalysed by S-adenosylmethionine synthetase: GJV85_11275.
2) S-Adenosyl-L-methionine => S-Adenosyl-L-homocysteine. S-Adenosyl-L-methionine + DNA cytosine <=> S-Adenosyl-L-homocysteine + 5-Methylcytosine in DNA (R04858, EC 2.1.1.37). Catalysed by DNA (cytosine-5)-methyltransferase 1: dcm (GJV85_12520).
3) S-Adenosyl-L-homocysteine => L-Homocysteine. Reaction R00192. No gene is listed for this step.
4) L-Serine + L-Homocysteine => L-Cystathionine. Reaction R01290. No gene is listed for this step.

## Further reactions
S-Adenosylmethioninamine => 5'-Methylthioadenosine. S-Adenosylmethioninamine + Putrescine <=> 5'-Methylthioadenosine + Spermidine (R01920, EC 2.5.1.16). Catalysed by spermidine synthase: GJV85_12970.
5'-Methylthioadenosine => 5-Methylthio-D-ribose. 5'-Methylthioadenosine + H2O <=> Adenine + 5-Methylthio-D-ribose (R01401, EC 3.2.2.9). Catalysed by adenosylhomocysteine/aminodeoxyfutalosine nucleosidase: GJV85_09050.
5'-Methylthioadenosine => S-Methyl-5-thio-D-ribose 1-phosphate. 5'-Methylthioadenosine + Orthophosphate <=> Adenine + S-Methyl-5-thio-D-ribose 1-phosphate (R01402, EC 2.4.2.28). Catalysed by purine-nucleoside/S-methyl-5'-thioadenosine phosphorylase / adenosine deaminase: pgeF (GJV85_10105).
S-Adenosyl-L-homocysteine => S-Ribosyl-L-homocysteine. S-Adenosyl-L-homocysteine + H2O <=> S-Ribosyl-L-homocysteine + Adenine (R00194, EC 3.2.2.9). Catalysed by adenosylhomocysteine/aminodeoxyfutalosine nucleosidase: GJV85_09050.
S-Ribosyl-L-homocysteine => L-Homocysteine. S-Ribosyl-L-homocysteine <=> (S)-4,5-Dihydroxypentane-2,3-dione + L-Homocysteine (R01291, EC 4.4.1.21). Catalysed by S-ribosylhomocysteine lyase: luxS (GJV85_11880).
Methanethiol => L-Methionine. O-Acetyl-L-homoserine + Methanethiol <=> L-Methionine + Acetate (R00651, EC 2.5.1.49). Catalysed by O-acetylhomoserine (thiol)-lyase: GJV85_05005, GJV85_10475.
L-Homoserine => O-Acetyl-L-homoserine. Acetyl-CoA + L-Homoserine <=> CoA + O-Acetyl-L-homoserine (R01776, EC 2.3.1.31). Catalysed by homoserine O-acetyltransferase/O-succinyltransferase: GJV85_05000.
O-Acetyl-L-homoserine => L-Homocysteine. O-Acetyl-L-homoserine + Hydrogen sulfide <=> L-Homocysteine + Acetate (R01287, EC 2.5.1.49). Catalysed by O-acetylhomoserine (thiol)-lyase: GJV85_05005, GJV85_10475.
O-Acetyl-L-homoserine => L-Homocysteine. O-Acetyl-L-homoserine + Thiosulfate + Thioredoxin + H+ <=> L-Homocysteine + Sulfite + Thioredoxin disulfide + Acetate (R02026). Catalysed by O-acetylhomoserine (thiol)-lyase: GJV85_05005, GJV85_10475.
2-Oxobutanoate <=> (S)-2-Aminobutanoate. (S)-2-Aminobutanoate + 2-Oxoglutarate <=> 2-Oxobutanoate + L-Glutamate (R10991, EC 2.6.1.42). Catalysed by branched-chain amino acid aminotransferase: GJV85_01840.
L-Cysteine <=> Pyruvate. L-Cysteine + H2O <=> Hydrogen sulfide + Pyruvate + Ammonia (R00782, EC 4.4.1.13). Catalysed by cysteine-S-conjugate beta-lyase: GJV85_10095.
3-Sulfino-L-alanine => 3-Sulfinylpyruvate. 3-Sulfino-L-alanine + 2-Oxoglutarate <=> 3-Sulfinylpyruvate + L-Glutamate (R02619, EC 2.6.1.1). Catalysed by aspartate aminotransferase: GJV85_06855.
Mercaptopyruvate => Pyruvate. Mercaptopyruvate + Thioredoxin <=> Hydrogen sulfide + Pyruvate + Thioredoxin disulfide (R03105, EC 2.8.1.2). Catalysed by thiosulfate/3-mercaptopyruvate sulfurtransferase: GJV85_02110.
L-Cysteine <=> Mercaptopyruvate. L-Cysteine + 2-Oxoglutarate <=> Mercaptopyruvate + Glutamate (R00896, EC 2.6.1.1). Catalysed by aspartate aminotransferase: GJV85_06855.
L-Cysteate <=> 3-Sulfopyruvate. L-Cysteate + 2-Oxoglutarate <=> 3-Sulfopyruvate + L-Glutamate (R02433, EC 2.6.1.1). Catalysed by aspartate aminotransferase: GJV85_06855.
L-Cystine => Thiocysteine. L-Cystine + H2O <=> Pyruvate + Ammonia + Thiocysteine (R02408, EC 4.4.1.13). Catalysed by cysteine-S-conjugate beta-lyase: GJV85_10095.
3-Phosphonooxypyruvate <=> 3-Phospho-D-glycerate. 3-Phospho-D-glycerate + NAD+ <=> 3-Phosphonooxypyruvate + NADH + H+ (R01513, EC 1.1.1.95). Catalysed by D-3-phosphoglycerate dehydrogenase / 2-oxoglutarate reductase: GJV85_08035.
O-Phospho-L-serine => L-Cysteine. O-Phospho-L-serine + Hydrogen sulfide <=> L-Cysteine + Orthophosphate (R07274, EC 2.5.1.47). Catalysed by cysteine synthase: cysK.
(2R)-3-Sulfolactate <=> 3-Sulfopyruvate. (2R)-3-Sulfolactate + NAD+ <=> 3-Sulfopyruvate + NADH + H+ (R07136, EC 1.1.1.37). Catalysed by malate dehydrogenase: mdh (GJV85_06690).

## Compounds on the reference map, across all species
S-Adenosyl-L-methionine; S-Adenosyl-L-homocysteine; Pyruvate; L-Alanine; L-Aspartate; Glutathione; Sulfate; L-Serine; L-Methionine; Sulfite; L-Cysteine; 2-Oxobutanoate; L-Homocysteine; 5'-Methylthioadenosine; 3-Phospho-D-glycerate; L-Homoserine; Hydrogen sulfide; Methanethiol; L-Aspartate 4-semialdehyde; L-Cystine; L-Cysteate; 3-Sulfino-L-alanine; D-Cysteine; Mercaptopyruvate; O-Acetyl-L-serine; O-Phospho-L-serine; O-Acetyl-L-homoserine; O-Succinyl-L-homoserine; S-Adenosylmethioninamine; 4-Methylthio-2-oxobutanoic acid; 1-Aminocyclopropane-1-carboxylate; L-Homocystine; Thiocysteine; Dehydroalanine; L-Cystathionine; (S)-2-Aminobutanoate; L-Methionine S-oxide; 4-Phospho-L-aspartate; 5-Methylthio-D-ribose; N-Formylmethionine; 3-Phosphonooxypyruvate; S-Inosyl-L-homocysteine; S-Ribosyl-L-homocysteine; S-Methyl-5-thio-D-ribose 1-phosphate; S-Methyl-5-thio-D-ribulose 1-phosphate; Nicotianamine; Aminoacyl-L-methionine; S-Glutathionyl-L-cysteine; 3-Sulfinylpyruvate; 3-Sulfopyruvate; 3-Mercaptolactate; S-Sulfo-L-cysteine; Ethylene; 3-(Methylthio)propanoate; Sulfur dioxide; 1-Deoxy-D-xylulose 5-phosphate; HSO3-; (S)-3-Sulfolactate; (2R)-3-Sulfolactate; 1,2-Dihydroxy-5-(methylthio)pent-1-en-3-one; 2,3-Diketo-5-methylthiopentyl-1-phosphate; 2-Hydroxy-3-keto-5-methylthiopentenyl-1-phosphate; N-Acyl-L-homoserine lactone; 5'-S-Methyl-5'-thioinosine; gamma-L-Glutamyl-L-2-aminobutyrate; Ophthalmate; S-Methyl-1-thio-D-xylulose 5-phosphate

## Modules complete in this genome
Cysteine biosynthesis, serine => cysteine (M00021)

## Related pathways
Glycolysis / Gluconeogenesis; Alanine, aspartate and glutamate metabolism; Glycine, serine and threonine metabolism; Valine, leucine and isoleucine biosynthesis; Taurine and hypotaurine metabolism; Glutathione metabolism; Pyruvate metabolism; Propanoate metabolism; Pantothenate and CoA biosynthesis; Terpenoid backbone biosynthesis; Sulfur metabolism
